Pathway: TGF-beta signaling pathway - Montipora capricornis (leaf plate montipora)
KEGG pathway mcaz04350
Organism: Montipora capricornis (leaf plate montipora) (Eukaryotes > Animals > other Eumetazoa > Cnidarians)
Projected from a reference pathway through KEGG orthologs, so not all of it need apply to this organism.
Only part of this genome's gene assignments is listed here.
Class: Environmental Information Processing > Signal transduction

Interactions and regulation (reference wiring, genes placed by orthology)
- 138038345 [BMP2]/138038020 [BMP4]/138038021 [BMP6] activates 138021804 [BMPR1A]/138049797 [BMPR1B].
- 138021804 [BMPR1A]/138049797 [BMPR1B] activates 138016440 [SMAD1]/138016442 [SMAD5] by phosphorylation.
- 138021804 [BMPR1A]/138049797 [BMPR1B] binds 138040633 [BMPR2] and 138042044 [NEO1].
- 138038459 [RGMA] binds 138021804 [BMPR1A]/138049797 [BMPR1B].
- 138016440 [SMAD1]/138016442 [SMAD5] activates 138042463 [SMAD4].
- 138051253 [CHRD] inhibits 138038345 [BMP2] group (138038345 [BMP2], 138038020 [BMP4], 138038021 [BMP6], 138032581 [BMP7], 138033892 [GDF6]).
- 138038345 [BMP2] group activates 138040633 [BMPR2].
- 138038345 [BMP2]/138038020 [BMP4] activates 138021804 [BMPR1A]/138049797 [BMPR1B].
- 138059807 [NOG] inhibits 138038345 [BMP2] group.
- The complex of 138042463 [SMAD4] + 138016440 [SMAD1]/138016442 [SMAD5] induces expression of 138045935 [ID2].
- 138045606 [ERK] inhibits 138016440 [SMAD1]/138016442 [SMAD5].
- 138059929 [TMEM53] inhibits 138016440 [SMAD1]/138016442 [SMAD5].
- 138015685 [LEMD3] inhibits 138016440 [SMAD1]/138016442 [SMAD5].
- 138042463 [SMAD4] activates the complex of 138022260 [E2F4_5] + 138022379 [RBL1].
- The complex of 138022260 [E2F4_5] + 138022379 [RBL1] represses expression of 138059832 [MYC].
- 138051820 [SKI] binds the complex of 138047586 [HDAC1_2] + 138042797 [SIN3A].
- The complex of 138051820 [SKI] + 138047586 [HDAC1_2] + 138042797 [SIN3A] inhibits 138042463 [SMAD4].
- 138029956 [PPP2R1]/138032332 [PPP2C]/138042769 [PPP2C] activates 138047007 [RPS6KB] by dephosphorylation.

Genes
- 138032702: S-phase kinase-associated protein 1 [K03094]
- 138029807: tumor necrosis factor superfamily, member 2 [K03156]
- 138052573: cullin 1 [K03347]
- 138029956: serine/threonine-protein phosphatase 2A regulatory subunit A [K03456]
- 138016610: E3 ubiquitin-protein ligase RBX1 [K03868; EC 2.3.2.32]
- 138045606: mitogen-activated protein kinase 1/3 [K04371; EC 2.7.11.24]
- 138059832: transcriptional regulator Myc-like [K04377]
- 138032332: serine/threonine-protein phosphatase 2A catalytic subunit beta isoform isoform X1 [K04382; EC 3.1.3.16]
- 138042769: serine/threonine-protein phosphatase 2A catalytic subunit beta isoform isoform X1 [K04382; EC 3.1.3.16]
- 138042463: mothers against decapentaplegic homolog 4 [K04501]
- 138051253: chordin [K04657]
- 138059807: noggin-like [K04658]
- 138038020: bone morphogenetic protein 4 [K04662]
- 138040633: bone morphogenetic protein receptor type-2 [K04671; EC 2.7.11.30]
- 138021804: bone morphogenetic protein receptor type-1A [K04673; EC 2.7.11.30]
- 138049795: activin receptor type-1-like isoform X1 [K04674; EC 2.7.11.30]
- 138016440: mothers against decapentaplegic homolog 1 [K04676]
- 138024526: MAD, mothers against decapentaplegic interacting protein [K04679]
- 138022379: retinoblastoma-like protein 1 [K04681]
- 138022260: transcription factor E2F4/5 [K04682]
- 138047007: ribosomal protein S6 kinase beta [K04688; EC 2.7.11.1]
- 138047586: histone deacetylase 1/2 [K06067; EC 3.5.1.98]
- 138042044: neogenin [K06766]
- 138042797: paired amphipathic helix protein Sin3a [K11644]
- 138049797: bone morphogenetic protein receptor type-1B [K13578; EC 2.7.11.30]
- 138038021: bone morphogenetic protein 6 [K16620]
- 138032581: bone morphogenetic protein 7 [K16621]
- 138016442: mothers against decapentaplegic homolog 5 [K16790]
- 138045935: DNA-binding protein inhibitor ID2 [K17693]
- 138015685: inner nuclear membrane protein Man1 [K19410]
- 138045381: homeobox protein TGIF2 [K19553]
- 138033892: growth differentiation factor 6 [K20012]
- 138038345: bone morphogenetic protein 2-like [K21283]
- 138038459: repulsive guidance molecule A [K23096]
- 138039213: thrombospondin type-1 domain-containing protein 4 [K23377]
- 138051820: Ski oncogene [K26503]
- 138059929: transmembrane protein 53-like [K28359]
